A KEGG organism pathway
Organism: Vicugna pacos (alpaca) (Eukaryotes > Animals > Mammals > Artiodactyla)
Genes are placed on KEGG's reference pathway by orthology. The organism may not use every step.

Genes:
- DPP4 (102542089): dipeptidyl peptidase 4 isoform X3 [K01278; EC 3.4.14.5]
- EGFR (102538051): LOW QUALITY PROTEIN: epidermal growth factor receptor [K04361; EC 2.7.10.1]
- CLDN20 (102525896): claudin-20 [K06087]
- CLDN15 (102527028): claudin-15 [K06087]
- CLDN12 (102529174): claudin-12 [K06087]
- CLDN25 (102529239): putative claudin-25 [K06087]
- CLDN9 (102529940): claudin-9 [K06087]
- CLDN6 (102530194): claudin-6 [K06087]
- CLDN8 (102533848): claudin-8 [K06087]
- CLDN17 (102534114): claudin-17 [K06087]
- CLDN10 (102534529): claudin-10 isoform X2 [K06087]
- CLDN18 (102536631): claudin-18 [K06087]
- CLDN7 (102537462): claudin-7 [K06087]
- 102538345: LOW QUALITY PROTEIN: claudin-22-like [K06087]
- CLDN2 (102539040): claudin-2 [K06087]
- CLDN14 (102539094): claudin-14 [K06087]
- CLDN23 (102540546): claudin-23 [K06087]
- CLDN4 (102541598): claudin-4 [K06087]
- 102541785: LOW QUALITY PROTEIN: claudin-6-like [K06087]
- CLDN3 (102541857): claudin-3 [K06087]
- CLDN11 (102542188): claudin-11 [K06087]
- CLDN19 (102544099): claudin-19 isoform X2 [K06087]
- CLDN16 (102545685): LOW QUALITY PROTEIN: claudin-16 [K06087]
- CLDN1 (102545932): claudin-1 [K06087]
- CLDN5 (116276688): claudin-5 [K06087]
- 116280272: claudin-18-like [K06087]
- OCLN (102535951): occludin [K06088]
- HSPG2 (102545237): LOW QUALITY PROTEIN: basement membrane-specific heparan sulfate proteoglycan core protein [K06255]
- CD9 (102544073): CD9 antigen isoform X1 [K06460]
- CD63 (102536331): CD63 antigen [K06497]
- CD81 (102544261): CD81 antigen [K06508]
- LAMP1 (102530266): lysosome-associated membrane glycoprotein 1 [K06528]
- LAMP2 (102542282): lysosome-associated membrane glycoprotein 2 isoform X1 [K06528]
- EPCAM (102535210): epithelial cell adhesion molecule [K06737]
- TSG101 (102540739): tumor susceptibility gene 101 protein [K12183]
- CHMP4B (102543543): LOW QUALITY PROTEIN: charged multivesicular body protein 4b [K12194]
- CHMP4A (116276523): charged multivesicular body protein 4a [K12194]
- VPS4B (102537821): vacuolar protein sorting-associated protein 4B [K12196]
- VPS4A (102541964): vacuolar protein sorting-associated protein 4A [K12196]
- 102526872: charged multivesicular body protein 1b-2 isoform X1 [K12197]
- CHMP1A (102531315): charged multivesicular body protein 1a [K12197]
- CHMP1B (102531813): charged multivesicular body protein 1b [K12197]
- PDCD6IP (102534391): programmed cell death 6-interacting protein isoform X1 [K12200]
- LDLR (102533667): low-density lipoprotein receptor isoform X1 [K12473]
- SCARB1 (102540647): scavenger receptor class B member 1 isoform X1 [K13885]
- SLC10A1 (102537394): sodium/bile acid cotransporter [K14341]
- CHMP7 (102540624): LOW QUALITY PROTEIN: charged multivesicular body protein 7 [K15053]
- IST1 (102543345): vacuolar protein sorting-associated protein IST1 [K19476]
- TGOLN2 (102526176): trans-Golgi network integral membrane protein [K27870]

This pathway is Virion - Hepatitis viruses - Vicugna pacos (alpaca).
KEGG pathway vpc03272
Class: Genetic Information Processing > Information processing in viruses
